Regulon: gene21403-v1.0-hybrid targets
Species: Fragaria vesca
Database: PlantRegMap
Method: promoter motif matches that lie in conserved elements or pass the FunTFBS conservation filter

Targets with a functional binding site (FunTFBS) (51):
gene01769-v1.0-hybrid, gene02172-v1.0-hybrid, gene32677-v1.0-hybrid, gene03897-v1.0-hybrid, gene04472-v1.0-hybrid, gene28261-v1.0-hybrid, gene24962-v1.0-hybrid, gene04947-v1.0-hybrid, gene21770-v1.0-hybrid, gene02173-v1.0-hybrid, gene23581-v1.0-hybrid, gene05550-v1.0-hybrid, gene26422-v1.0-hybrid, gene14915-v1.0-hybrid, gene11313-v1.0-hybrid, gene17651-v1.0-hybrid, gene04946-v1.0-hybrid, gene25883-v1.0-hybrid, gene15173-v1.0-hybrid, gene17652-v1.0-hybrid, gene00866-v1.0-hybrid, gene21342-v1.0-hybrid, gene24272-v1.0-hybrid, gene18440-v1.0-hybrid, gene26647-v1.0-hybrid,
gene15000-v1.0-hybrid, gene30285-v1.0-hybrid, gene30429-v1.0-hybrid, gene00747-v1.0-hybrid, gene11559-v1.0-hybrid, gene26423-v1.0-hybrid, gene28661-v1.0-hybrid, gene09051-v1.0-hybrid, gene18441-v1.0-hybrid, gene12769-v1.0-hybrid, gene06029-v1.0-hybrid, gene28181-v1.0-hybrid, gene28151-v1.0-hybrid, gene21266-v1.0-hybrid, gene05549-v1.0-hybrid, gene06435-v1.0-hybrid, gene21687-v1.0-hybrid, gene13225-v1.0-hybrid, gene14913-v1.0-hybrid, gene30201-v1.0-hybrid, gene16994-v1.0-hybrid, gene16344-v1.0-hybrid, gene26519-v1.0-hybrid, gene30602-v1.0-hybrid, gene03973-v1.0-hybrid,
gene24310-v1.0-hybrid

Targets with a motif in a conserved element (633):
gene00230-v1.0-hybrid, gene00261-v1.0-hybrid, gene00472-v1.0-hybrid, gene00528-v1.0-hybrid, gene00540-v1.0-hybrid, gene00545-v1.0-hybrid, gene00583-v1.0-hybrid, gene00598-v1.0-hybrid, gene00602-v1.0-hybrid, gene00841-v1.0-hybrid, gene00876-v1.0-hybrid, gene00881-v1.0-hybrid, gene00882-v1.0-hybrid, gene01041-v1.0-hybrid, gene01052-v1.0-hybrid, gene01053-v1.0-hybrid, gene01235-v1.0-hybrid, gene01492-v1.0-hybrid, gene01569-v1.0-hybrid, gene01629-v1.0-hybrid, gene01630-v1.0-hybrid, gene01659-v1.0-hybrid, gene01667-v1.0-hybrid, gene01669-v1.0-hybrid, gene01715-v1.0-hybrid,
gene01761-v1.0-hybrid, gene01771-v1.0-hybrid, gene01900-v1.0-hybrid, gene01953-v1.0-hybrid, gene01966-v1.0-hybrid, gene01967-v1.0-hybrid, gene02045-v1.0-hybrid, gene02046-v1.0-hybrid, gene02093-v1.0-hybrid, gene02142-v1.0-hybrid, gene02228-v1.0-hybrid, gene02256-v1.0-hybrid, gene02447-v1.0-hybrid, gene02449-v1.0-hybrid, gene02450-v1.0-hybrid, gene02470-v1.0-hybrid, gene02598-v1.0-hybrid, gene02616-v1.0-hybrid, gene02621-v1.0-hybrid, gene02670-v1.0-hybrid, gene02672-v1.0-hybrid, gene02685-v1.0-hybrid, gene02694-v1.0-hybrid, gene02700-v1.0-hybrid, gene02728-v1.0-hybrid,
gene03034-v1.0-hybrid, gene03069-v1.0-hybrid, gene03083-v1.0-hybrid, gene03165-v1.0-hybrid, gene03276-v1.0-hybrid, gene03278-v1.0-hybrid, gene03279-v1.0-hybrid, gene03427-v1.0-hybrid, gene03445-v1.0-hybrid, gene03518-v1.0-hybrid, gene03519-v1.0-hybrid, gene03575-v1.0-hybrid, gene03653-v1.0-hybrid, gene03677-v1.0-hybrid, gene03680-v1.0-hybrid, gene03681-v1.0-hybrid, gene03708-v1.0-hybrid, gene03717-v1.0-hybrid, gene03729-v1.0-hybrid, gene03793-v1.0-hybrid, gene03876-v1.0-hybrid, gene03888-v1.0-hybrid, gene03969-v1.0-hybrid, gene04197-v1.0-hybrid, gene04305-v1.0-hybrid,
gene04306-v1.0-hybrid, gene04391-v1.0-hybrid, gene04392-v1.0-hybrid, gene04414-v1.0-hybrid, gene04420-v1.0-hybrid, gene04790-v1.0-hybrid, gene04883-v1.0-hybrid, gene04941-v1.0-hybrid, gene05013-v1.0-hybrid, gene05024-v1.0-hybrid, gene05076-v1.0-hybrid, gene05093-v1.0-hybrid, gene05110-v1.0-hybrid, gene05182-v1.0-hybrid, gene05183-v1.0-hybrid, gene05273-v1.0-hybrid, gene05296-v1.0-hybrid, gene05304-v1.0-hybrid, gene05332-v1.0-hybrid, gene05334-v1.0-hybrid, gene05358-v1.0-hybrid, gene05557-v1.0-hybrid, gene05646-v1.0-hybrid, gene05648-v1.0-hybrid, gene05649-v1.0-hybrid,
gene05698-v1.0-hybrid, gene05751-v1.0-hybrid, gene05926-v1.0-hybrid, gene05978-v1.0-hybrid, gene06018-v1.0-hybrid, gene06030-v1.0-hybrid, gene06045-v1.0-hybrid, gene06334-v1.0-hybrid, gene06418-v1.0-hybrid, gene06451-v1.0-hybrid, gene06533-v1.0-hybrid, gene06570-v1.0-hybrid, gene06588-v1.0-hybrid, gene06693-v1.0-hybrid, gene06696-v1.0-hybrid, gene06719-v1.0-hybrid, gene06820-v1.0-hybrid, gene06893-v1.0-hybrid, gene07068-v1.0-hybrid, gene07328-v1.0-hybrid, gene07441-v1.0-hybrid, gene07504-v1.0-hybrid, gene07518-v1.0-hybrid, gene07616-v1.0-hybrid, gene07647-v1.0-hybrid,
gene07687-v1.0-hybrid, gene07703-v1.0-hybrid, gene07892-v1.0-hybrid, gene07939-v1.0-hybrid, gene07968-v1.0-hybrid, gene07970-v1.0-hybrid, gene08000-v1.0-hybrid, gene08015-v1.0-hybrid, gene08037-v1.0-hybrid, gene08075-v1.0-hybrid, gene08077-v1.0-hybrid, gene08152-v1.0-hybrid, gene08188-v1.0-hybrid, gene08230-v1.0-hybrid, gene08322-v1.0-hybrid, gene08430-v1.0-hybrid, gene08492-v1.0-hybrid, gene08502-v1.0-hybrid, gene08542-v1.0-hybrid, gene08580-v1.0-hybrid, gene08599-v1.0-hybrid, gene08600-v1.0-hybrid, gene08632-v1.0-hybrid, gene08695-v1.0-hybrid, gene08737-v1.0-hybrid,
gene08741-v1.0-hybrid, gene08807-v1.0-hybrid, gene09015-v1.0-hybrid, gene09020-v1.0-hybrid, gene09067-v1.0-hybrid, gene09074-v1.0-hybrid, gene09076-v1.0-hybrid, gene09174-v1.0-hybrid, gene09285-v1.0-hybrid, gene09341-v1.0-hybrid, gene09385-v1.0-hybrid, gene09478-v1.0-hybrid, gene09494-v1.0-hybrid, gene09498-v1.0-hybrid, gene09525-v1.0-hybrid, gene09542-v1.0-hybrid, gene09543-v1.0-hybrid, gene09544-v1.0-hybrid, gene09563-v1.0-hybrid, gene09578-v1.0-hybrid, gene09606-v1.0-hybrid, gene09726-v1.0-hybrid, gene09805-v1.0-hybrid, gene09858-v1.0-hybrid, gene09862-v1.0-hybrid,
gene10055-v1.0-hybrid, gene10081-v1.0-hybrid, gene10107-v1.0-hybrid, gene10110-v1.0-hybrid, gene10151-v1.0-hybrid, gene10152-v1.0-hybrid, gene10243-v1.0-hybrid, gene10310-v1.0-hybrid, gene10487-v1.0-hybrid, gene10508-v1.0-hybrid, gene10533-v1.0-hybrid, gene10576-v1.0-hybrid, gene10624-v1.0-hybrid, gene10820-v1.0-hybrid, gene10826-v1.0-hybrid, gene10827-v1.0-hybrid, gene10854-v1.0-hybrid, gene10855-v1.0-hybrid, gene10890-v1.0-hybrid, gene10938-v1.0-hybrid, gene10939-v1.0-hybrid, gene10960-v1.0-hybrid, gene10962-v1.0-hybrid, gene11021-v1.0-hybrid, gene11030-v1.0-hybrid,
gene11045-v1.0-hybrid, gene11086-v1.0-hybrid, gene11093-v1.0-hybrid, gene11124-v1.0-hybrid, gene11140-v1.0-hybrid, gene11248-v1.0-hybrid, gene11256-v1.0-hybrid, gene11263-v1.0-hybrid, gene11266-v1.0-hybrid, gene11286-v1.0-hybrid, gene11297-v1.0-hybrid, gene11299-v1.0-hybrid, gene11300-v1.0-hybrid, gene11335-v1.0-hybrid, gene11375-v1.0-hybrid, gene11376-v1.0-hybrid, gene11389-v1.0-hybrid, gene11400-v1.0-hybrid, gene11482-v1.0-hybrid, gene11483-v1.0-hybrid, gene11557-v1.0-hybrid, gene11572-v1.0-hybrid, gene11577-v1.0-hybrid, gene11631-v1.0-hybrid, gene11632-v1.0-hybrid,
gene11660-v1.0-hybrid, gene11714-v1.0-hybrid, gene11750-v1.0-hybrid, gene11761-v1.0-hybrid, gene11762-v1.0-hybrid, gene11777-v1.0-hybrid, gene11871-v1.0-hybrid, gene11907-v1.0-hybrid, gene11908-v1.0-hybrid, gene11941-v1.0-hybrid, gene11942-v1.0-hybrid, gene11958-v1.0-hybrid, gene11995-v1.0-hybrid, gene11996-v1.0-hybrid, gene12058-v1.0-hybrid, gene12076-v1.0-hybrid, gene12224-v1.0-hybrid, gene12346-v1.0-hybrid, gene12352-v1.0-hybrid, gene12376-v1.0-hybrid, gene12400-v1.0-hybrid, gene12464-v1.0-hybrid, gene12473-v1.0-hybrid, gene12492-v1.0-hybrid, gene12518-v1.0-hybrid,
gene12528-v1.0-hybrid, gene12579-v1.0-hybrid, gene12685-v1.0-hybrid, gene12762-v1.0-hybrid, gene12856-v1.0-hybrid, gene12864-v1.0-hybrid, gene12981-v1.0-hybrid, gene13166-v1.0-hybrid, gene13176-v1.0-hybrid, gene13177-v1.0-hybrid, gene13195-v1.0-hybrid, gene13211-v1.0-hybrid, gene13266-v1.0-hybrid, gene13267-v1.0-hybrid, gene13299-v1.0-hybrid, gene13305-v1.0-hybrid, gene13349-v1.0-hybrid, gene13412-v1.0-hybrid, gene13504-v1.0-hybrid, gene13505-v1.0-hybrid, gene13611-v1.0-hybrid, gene13762-v1.0-hybrid, gene13790-v1.0-hybrid, gene13826-v1.0-hybrid, gene13839-v1.0-hybrid,
gene13904-v1.0-hybrid, gene14091-v1.0-hybrid, gene14093-v1.0-hybrid, gene14158-v1.0-hybrid, gene14288-v1.0-hybrid, gene14439-v1.0-hybrid, gene14440-v1.0-hybrid, gene14537-v1.0-hybrid, gene14546-v1.0-hybrid, gene14570-v1.0-hybrid, gene14630-v1.0-hybrid, gene14707-v1.0-hybrid, gene14770-v1.0-hybrid, gene14787-v1.0-hybrid, gene14808-v1.0-hybrid, gene14865-v1.0-hybrid, gene14866-v1.0-hybrid, gene14886-v1.0-hybrid, gene14924-v1.0-hybrid, gene15035-v1.0-hybrid, gene15051-v1.0-hybrid, gene15124-v1.0-hybrid, gene15142-v1.0-hybrid, gene15221-v1.0-hybrid, gene15222-v1.0-hybrid,
gene15233-v1.0-hybrid, gene15234-v1.0-hybrid, gene15315-v1.0-hybrid, gene15338-v1.0-hybrid, gene15360-v1.0-hybrid, gene15419-v1.0-hybrid, gene15420-v1.0-hybrid, gene15458-v1.0-hybrid, gene15485-v1.0-hybrid, gene15536-v1.0-hybrid, gene15537-v1.0-hybrid, gene15581-v1.0-hybrid, gene15620-v1.0-hybrid, gene15728-v1.0-hybrid, gene15883-v1.0-hybrid, gene15887-v1.0-hybrid, gene15954-v1.0-hybrid, gene15987-v1.0-hybrid, gene16029-v1.0-hybrid, gene16030-v1.0-hybrid, gene16057-v1.0-hybrid, gene16058-v1.0-hybrid, gene16089-v1.0-hybrid, gene16091-v1.0-hybrid, gene16157-v1.0-hybrid,
gene16208-v1.0-hybrid, gene16209-v1.0-hybrid, gene16273-v1.0-hybrid, gene16286-v1.0-hybrid, gene16338-v1.0-hybrid, gene16505-v1.0-hybrid, gene16517-v1.0-hybrid, gene16683-v1.0-hybrid, gene16695-v1.0-hybrid, gene16777-v1.0-hybrid, gene16798-v1.0-hybrid, gene16806-v1.0-hybrid, gene16832-v1.0-hybrid, gene16984-v1.0-hybrid, gene17076-v1.0-hybrid, gene17109-v1.0-hybrid, gene17114-v1.0-hybrid, gene17124-v1.0-hybrid, gene17405-v1.0-hybrid, gene17569-v1.0-hybrid, gene17704-v1.0-hybrid, gene17787-v1.0-hybrid, gene17888-v1.0-hybrid, gene18107-v1.0-hybrid, gene18214-v1.0-hybrid,
gene18218-v1.0-hybrid, gene18326-v1.0-hybrid, gene18341-v1.0-hybrid, gene18343-v1.0-hybrid, gene18387-v1.0-hybrid, gene18508-v1.0-hybrid, gene18696-v1.0-hybrid, gene18778-v1.0-hybrid, gene18856-v1.0-hybrid, gene18861-v1.0-hybrid, gene19157-v1.0-hybrid, gene19158-v1.0-hybrid, gene19199-v1.0-hybrid, gene19205-v1.0-hybrid, gene19226-v1.0-hybrid, gene19444-v1.0-hybrid, gene19490-v1.0-hybrid, gene19519-v1.0-hybrid, gene19573-v1.0-hybrid, gene19580-v1.0-hybrid, gene19583-v1.0-hybrid, gene19584-v1.0-hybrid, gene19585-v1.0-hybrid, gene19589-v1.0-hybrid, gene19706-v1.0-hybrid,
gene19750-v1.0-hybrid, gene19811-v1.0-hybrid, gene19891-v1.0-hybrid, gene20075-v1.0-hybrid, gene20337-v1.0-hybrid, gene20366-v1.0-hybrid, gene20461-v1.0-hybrid, gene20462-v1.0-hybrid, gene20651-v1.0-hybrid, gene20730-v1.0-hybrid, gene20793-v1.0-hybrid, gene20830-v1.0-hybrid, gene20859-v1.0-hybrid, gene20860-v1.0-hybrid, gene20864-v1.0-hybrid, gene20918-v1.0-hybrid, gene20921-v1.0-hybrid, gene20965-v1.0-hybrid, gene20971-v1.0-hybrid, gene20975-v1.0-hybrid, gene20983-v1.0-hybrid, gene21247-v1.0-hybrid, gene21265-v1.0-hybrid, gene21292-v1.0-hybrid, gene21343-v1.0-hybrid,
gene21361-v1.0-hybrid, gene21367-v1.0-hybrid, gene21395-v1.0-hybrid, gene21415-v1.0-hybrid, gene21430-v1.0-hybrid, gene21521-v1.0-hybrid, gene21532-v1.0-hybrid, gene21570-v1.0-hybrid, gene21597-v1.0-hybrid, gene21620-v1.0-hybrid, gene21663-v1.0-hybrid, gene21705-v1.0-hybrid, gene21761-v1.0-hybrid, gene21797-v1.0-hybrid, gene21963-v1.0-hybrid, gene22003-v1.0-hybrid, gene22004-v1.0-hybrid, gene22032-v1.0-hybrid, gene22034-v1.0-hybrid, gene22036-v1.0-hybrid, gene22058-v1.0-hybrid, gene22075-v1.0-hybrid, gene22115-v1.0-hybrid, gene22202-v1.0-hybrid, gene22279-v1.0-hybrid,
gene22408-v1.0-hybrid, gene22410-v1.0-hybrid, gene22427-v1.0-hybrid, gene22500-v1.0-hybrid, gene22529-v1.0-hybrid, gene22755-v1.0-hybrid, gene22903-v1.0-hybrid, gene22917-v1.0-hybrid, gene22945-v1.0-hybrid, gene23111-v1.0-hybrid, gene23118-v1.0-hybrid, gene23197-v1.0-hybrid, gene23222-v1.0-hybrid, gene23252-v1.0-hybrid, gene23253-v1.0-hybrid, gene23256-v1.0-hybrid, gene23367-v1.0-hybrid, gene23431-v1.0-hybrid, gene23468-v1.0-hybrid, gene23544-v1.0-hybrid, gene23549-v1.0-hybrid, gene23655-v1.0-hybrid, gene23660-v1.0-hybrid, gene23712-v1.0-hybrid, gene23720-v1.0-hybrid,
gene23733-v1.0-hybrid, gene23860-v1.0-hybrid, gene23863-v1.0-hybrid, gene23878-v1.0-hybrid, gene23903-v1.0-hybrid, gene23980-v1.0-hybrid, gene24032-v1.0-hybrid, gene24036-v1.0-hybrid, gene24044-v1.0-hybrid, gene24054-v1.0-hybrid, gene24056-v1.0-hybrid, gene24074-v1.0-hybrid, gene24323-v1.0-hybrid, gene24324-v1.0-hybrid, gene24369-v1.0-hybrid, gene24407-v1.0-hybrid, gene24425-v1.0-hybrid, gene24433-v1.0-hybrid, gene24619-v1.0-hybrid, gene24620-v1.0-hybrid, gene24654-v1.0-hybrid, gene24679-v1.0-hybrid, gene24689-v1.0-hybrid, gene24744-v1.0-hybrid, gene24894-v1.0-hybrid,
gene24932-v1.0-hybrid, gene25099-v1.0-hybrid, gene25122-v1.0-hybrid, gene25305-v1.0-hybrid, gene25332-v1.0-hybrid, gene25333-v1.0-hybrid, gene25643-v1.0-hybrid, gene25651-v1.0-hybrid, gene25656-v1.0-hybrid, gene25718-v1.0-hybrid, gene25729-v1.0-hybrid, gene25785-v1.0-hybrid, gene25786-v1.0-hybrid, gene25796-v1.0-hybrid, gene25797-v1.0-hybrid, gene25886-v1.0-hybrid, gene25907-v1.0-hybrid, gene26015-v1.0-hybrid, gene26022-v1.0-hybrid, gene26054-v1.0-hybrid, gene26055-v1.0-hybrid, gene26124-v1.0-hybrid, gene26130-v1.0-hybrid, gene26218-v1.0-hybrid, gene26285-v1.0-hybrid,
gene26325-v1.0-hybrid, gene26337-v1.0-hybrid, gene26478-v1.0-hybrid, gene26532-v1.0-hybrid, gene26538-v1.0-hybrid, gene26539-v1.0-hybrid, gene26546-v1.0-hybrid, gene26711-v1.0-hybrid, gene26808-v1.0-hybrid, gene26842-v1.0-hybrid, gene26862-v1.0-hybrid, gene26865-v1.0-hybrid, gene26866-v1.0-hybrid, gene26879-v1.0-hybrid, gene26880-v1.0-hybrid, gene26950-v1.0-hybrid, gene26955-v1.0-hybrid, gene26956-v1.0-hybrid, gene26958-v1.0-hybrid, gene27000-v1.0-hybrid, gene27262-v1.0-hybrid, gene27263-v1.0-hybrid, gene27270-v1.0-hybrid, gene27271-v1.0-hybrid, gene27559-v1.0-hybrid,
gene27561-v1.0-hybrid, gene27599-v1.0-hybrid, gene27613-v1.0-hybrid, gene27722-v1.0-hybrid, gene27851-v1.0-hybrid, gene27864-v1.0-hybrid, gene28087-v1.0-hybrid, gene28180-v1.0-hybrid, gene28188-v1.0-hybrid, gene28196-v1.0-hybrid, gene28208-v1.0-hybrid, gene28218-v1.0-hybrid, gene28315-v1.0-hybrid, gene28343-v1.0-hybrid, gene28371-v1.0-hybrid, gene28389-v1.0-hybrid, gene28393-v1.0-hybrid, gene28415-v1.0-hybrid, gene28436-v1.0-hybrid, gene28472-v1.0-hybrid, gene28522-v1.0-hybrid, gene28547-v1.0-hybrid, gene28589-v1.0-hybrid, gene28594-v1.0-hybrid, gene28703-v1.0-hybrid,
gene28838-v1.0-hybrid, gene28947-v1.0-hybrid, gene28948-v1.0-hybrid, gene28949-v1.0-hybrid, gene29283-v1.0-hybrid, gene29574-v1.0-hybrid, gene29584-v1.0-hybrid, gene29614-v1.0-hybrid, gene29654-v1.0-hybrid, gene29711-v1.0-hybrid, gene29738-v1.0-hybrid, gene29739-v1.0-hybrid, gene29743-v1.0-hybrid, gene29814-v1.0-hybrid, gene29864-v1.0-hybrid, gene29948-v1.0-hybrid, gene30273-v1.0-hybrid, gene30315-v1.0-hybrid, gene30382-v1.0-hybrid, gene30403-v1.0-hybrid, gene30406-v1.0-hybrid, gene30426-v1.0-hybrid, gene30456-v1.0-hybrid, gene30526-v1.0-hybrid, gene30585-v1.0-hybrid,
gene30665-v1.0-hybrid, gene30681-v1.0-hybrid, gene30715-v1.0-hybrid, gene30747-v1.0-hybrid, gene30766-v1.0-hybrid, gene30796-v1.0-hybrid, gene30803-v1.0-hybrid, gene30834-v1.0-hybrid, gene30850-v1.0-hybrid, gene30893-v1.0-hybrid, gene30914-v1.0-hybrid, gene30915-v1.0-hybrid, gene31013-v1.0-hybrid, gene31086-v1.0-hybrid, gene31087-v1.0-hybrid, gene31091-v1.0-hybrid, gene31191-v1.0-hybrid, gene31192-v1.0-hybrid, gene31213-v1.0-hybrid, gene31297-v1.0-hybrid, gene31324-v1.0-hybrid, gene31401-v1.0-hybrid, gene31445-v1.0-hybrid, gene31491-v1.0-hybrid, gene31535-v1.0-hybrid,
gene31556-v1.0-hybrid, gene31679-v1.0-hybrid, gene31690-v1.0-hybrid, gene31695-v1.0-hybrid, gene31759-v1.0-hybrid, gene31794-v1.0-hybrid, gene31806-v1.0-hybrid, gene31845-v1.0-hybrid, gene31856-v1.0-hybrid, gene31984-v1.0-hybrid, gene31985-v1.0-hybrid, gene32051-v1.0-hybrid, gene32089-v1.0-hybrid, gene32149-v1.0-hybrid, gene32185-v1.0-hybrid, gene32237-v1.0-hybrid, gene32292-v1.0-hybrid, gene32298-v1.0-hybrid, gene32303-v1.0-hybrid, gene32338-v1.0-hybrid, gene32409-v1.0-hybrid, gene32626-v1.0-hybrid, gene32651-v1.0-hybrid, gene33942-v1.0-hybrid, gene34140-v1.0-hybrid,
gene34335-v1.0-hybrid, gene34377-v1.0-hybrid, gene34580-v1.0-hybrid, gene34601-v1.0-hybrid, gene34637-v1.0-hybrid, gene34745-v1.0-hybrid, gene34920-v1.0-hybrid, gene34972-v1.0-hybrid
